Chromatin organisation > organelle machinery > plastid nucleoid-associated activities > DNA-binding factor (PEND)
Oryza sativa Japonica Group, MapMan bin assignment (MapMan store resource 541)

Identifier: 12.7.2.1
Parent bin: Chromatin organisation > organelle machinery > plastid nucleoid-associated activities

Genes assigned to this bin (1):
- LOC4352388 (uncharacterized LOC4352388)
